Organism: Williamsia limnetica. Proteins placed by automatic annotation (unreviewed entries).

Sub-pathway: 2-amino-4-hydroxy-6-hydroxymethyl-7,8-dihydropteridine diphosphate from 7,8-dihydroneopterin triphosphate
Step 3 of 4: dihydroneopterin aldolase (EC 4.1.2.25); 7,8-dihydroneopterin oxygenase (EC 1.13.11.81). Genes: DFR67_102101 (A0A318RPV9)
  7,8-dihydroneopterin = 6-hydroxymethyl-7,8-dihydropterin + glycolaldehyde [RHEA:10540]
  7,8-dihydroneopterin + O2 = 7,8-dihydroxanthopterin + glycolaldehyde + formate + H(+) [RHEA:45332]
Step 4 of 4: 2-amino-4-hydroxy-6-hydroxymethyldihydropteridine diphosphokinase (EC 2.7.6.3). Genes: DFR67_102102 (A0A318RMW3)
  6-hydroxymethyl-7,8-dihydropterin + ATP = (7,8-dihydropterin-6-yl)methyl diphosphate + AMP + H(+) [RHEA:11412]

Sub-pathway: 7,8-dihydrofolate from 2-amino-4-hydroxy-6-hydroxymethyl-7,8-dihydropteridine diphosphate and 4-aminobenzoate
Step 1 of 2: dihydropteroate synthase (EC 2.5.1.15). Genes: DFR67_102100 (A0A318RSH6)
  (7,8-dihydropterin-6-yl)methyl diphosphate + 4-aminobenzoate = 7,8-dihydropteroate + diphosphate [RHEA:19949]

Sub-pathway: 5,6,7,8-tetrahydrofolate from 7,8-dihydrofolate
Step 1 of 1: dihydrofolate reductase (EC 1.5.1.3). Genes: DFR67_11736 (A0A318RIE1)
  (6S)-5,6,7,8-tetrahydrofolate + NADP(+) = 7,8-dihydrofolate + NADPH + H(+) [RHEA:15009]

Not placed at a step:
Other members. Genes: DFR67_11594 (A0A318RDH3)

Pathway: tetrahydrofolate biosynthesis (cofactor biosynthesis) in Williamsia limnetica.
